TCA cycle in Citrifermentans bremense R4

Genome GCF_014218275.1 (Thermodesulfobacteriota); 13 of 16 orthologous groups present.

- GltA, Citrate synthase (COG0372; EC 2.3.3.16): GEOBRER4_RS12665 (WP_085812273.1, 441 aa), GEOBRER4_RS19270 (WP_185243602.1, 454 aa)
  oxaloacetate + acetyl-CoA + H2O = citrate + CoA + H(+)
- AcnA, Aconitase A (COG1048; EC 4.2.1.3): GEOBRER4_RS10280 (WP_185242219.1, 934 aa), GEOBRER4_RS10685 (WP_185242285.1, 648 aa)
  citrate = D-threo-isocitrate
- AcnB, Aconitase B (COG1049; EC 4.2.1.3): GEOBRER4_RS14340 (WP_185242884.1, 839 aa)
  citrate = D-threo-isocitrate
- IcdM, Isocitrate dehydrogenase (COG2838; EC 1.1.1.42): GEOBRER4_RS06575 (WP_085813281.1, 743 aa)
  D-threo-isocitrate + NADP(+) = 2-oxoglutarate + CO2 + NADPH
- LeuB, Isocitrate dehydrogenase (COG0473; EC 1.1.1.42): GEOBRER4_RS16455 (WP_185243184.1, 362 aa)
  D-threo-isocitrate + NADP(+) = 2-oxoglutarate + CO2 + NADPH
- SucA, 2-oxoglutarate dehydrogenase complex, dehydrogenase (E1) component (COG0567; EC 1.2.4.2): GEOBRER4_RS03605 (WP_185244259.1, 896 aa)
  N(6)-[(R)-lipoyl]-L-lysyl-[protein] + 2-oxoglutarate + H(+) = N(6)-[(R)-S(8)-succinyldihydrolipoyl]-L-lysyl-[protein] + CO2
- SucD, Succinyl-CoA synthetase, alpha subunit (COG0074; EC 6.2.1.5): GEOBRER4_RS01305 (WP_185243903.1, 298 aa), GEOBRER4_RS05025 (WP_185244488.1, 290 aa), GEOBRER4_RS15010 (WP_185242992.1, 308 aa)
  succinate + ATP + CoA = succinyl-CoA + ADP + phosphate
- SucC, Succinyl-CoA synthetase, beta subunit (COG0045; EC 6.2.1.5): GEOBRER4_RS01310 (WP_085814235.1, 386 aa), GEOBRER4_RS05020 (WP_185244487.1, 389 aa), GEOBRER4_RS15015 (WP_185242993.1, 392 aa)
  succinate + ATP + CoA = succinyl-CoA + ADP + phosphate
- SdhA, Succinate dehydrogenase, flavoprotein subunit (COG1053; EC 1.3.5.1): GEOBRER4_RS04475 (WP_185244399.1, 637 aa), GEOBRER4_RS19830 (WP_185243679.1, 598 aa)
  a quinone + succinate = fumarate + a quinol
- SdhB/FrdB, Succinate dehydrogenase, Fe-S protein subunit (COG0479; EC 1.3.5.1): GEOBRER4_RS01000 (WP_185243855.1, 1183 aa), GEOBRER4_RS04480 (WP_226377887.1, 254 aa)
  a quinone + succinate = fumarate + a quinol
- TtdA, Fumarate hydratase class I, N-terminal domain (COG1951; EC 4.2.1.2): GEOBRER4_RS16540 (WP_185243196.1, 541 aa)
  (S)-malate = fumarate + H2O
- FumA, Fumarate hydratase class I, C-terminal domain (COG1838; EC 4.2.1.2): GEOBRER4_RS16540 (WP_185243196.1, 541 aa)
  (S)-malate = fumarate + H2O
- Mdh, Malate dehydrogenase (COG0039; EC 1.1.1.37): GEOBRER4_RS06580 (WP_085813280.1, 317 aa)
  (S)-malate + NAD(+) = oxaloacetate + NADH + H(+)
Not found in this genome: Icd (COG0538), FumC (COG0114), AllD (COG2055)
